A KEGG organism pathway
Organism: Gleimia hominis (Prokaryotes > Bacteria > Actinomycetota > Gleimia)
Projected from a reference pathway through KEGG orthologs, so not all of it need apply to this organism.

[Interactions and regulation (reference wiring, genes placed by orthology)]
* CJ187_001695 [moaD] binds moeB.
* CJ187_001695 [moaD] activates CJ187_001690 [MOCS2B].
* CJ187_001935 [iscS] activates moeB.

[Genes]
* CJ187_001935: aminotransferase class V-fold PLP-dependent enzyme [K04487; EC 2.8.1.7]
* mnmA (CJ187_001940): tRNA 2-thiouridine(34) synthase MnmA [K00566; EC 2.8.1.13]
* CJ187_001690: molybdenum cofactor biosynthesis protein MoaE [K03635; EC 2.8.1.12]
* moaA (CJ187_001700): GTP 3',8-cyclase MoaA [K03639; EC 4.1.99.22]
* CJ187_001695: MoaD/ThiS family protein [K03636]
* moeB (CJ187_004605): molybdopterin-synthase adenylyltransferase MoeB [K21147; EC 2.7.7.80, 2.7.7.-, 2.8.1.11, 2.8.1.-]
* moaC (CJ187_001650): cyclic pyranopterin monophosphate synthase MoaC [K03637; EC 4.6.1.17]

This pathway is Sulfur relay system - Gleimia hominis.
KEGG pathway ghm04122
Class: Genetic Information Processing > Folding, sorting and degradation

Ubiquitin and ubiquitin-like proteins (Ubls) are signalling messengers that control many cellular functions, such as cell proliferation, apoptosis, and DNA repair. It is suggested that Ub-protein modification evolved from prokaryotic sulfurtransfer systems. Molybdenum cofactor (Moco) and thiamin are sulfur-containing cofactors whose biosynthesis includes a key sulfur transfer step that uses unique sulfur carrier proteins, MoaD and ThiS. Ubiquitin, MoaD, and ThiS are all structurally related proteins whose C-termini are activated through adenylation by homologous E1-like enzymes. s2T biosynthesis may share similar chemistry with Moco and thiamin synthesis. In Saccharomyces cerevisiae, Urm1 and Uba4 function as part of a ubl protein conjugation system, though they have sequence homology to bacterial sulfur-transfer enzymes and the ability to function in sulfur transfer.
